Pathway: Polycyclic aromatic hydrocarbon degradation - Pseudomonas plecoglossicida
KEGG pathway ppj00624
Organism: Pseudomonas plecoglossicida (Prokaryotes > Bacteria > other Gammaproteobacteria > Pseudomonas)
Projected from a reference pathway through KEGG orthologs, so not all of it need apply to this organism.
Class: Metabolism > Xenobiotics biodegradation and metabolism

Reactions:
* 3,4-Dihydroxybenzoate => 3-Carboxy-cis,cis-muconate. 3,4-Dihydroxybenzoate + Oxygen <=> 3-Carboxy-cis,cis-muconate (R01631, EC 1.13.11.3). Catalysed by protocatechuate 3,4-dioxygenase, alpha subunit: RK21_00032; protocatechuate 3,4-dioxygenase, beta subunit: RK21_00031.
* Fluorene => Fluoren-9-ol. Fluorene + Oxygen + NADH + H+ <=> Fluoren-9-ol + NAD+ + H2O (R05422, EC 1.14.12.12, 1.14.12.-). Catalysed by naphthalene 1,2-dioxygenase ferredoxin component: RK21_02167.
* Fluorene => (+)-(3S,4R)-cis-3,4-Dihydroxy-3,4-dihydrofluorene. Fluorene + Oxygen + NADH + H+ <=> (+)-(3S,4R)-cis-3,4-Dihydroxy-3,4-dihydrofluorene + NAD+ (R05423, EC 1.14.12.12). Catalysed by naphthalene 1,2-dioxygenase ferredoxin component: RK21_02167.
* Anthracene => Anthracene-cis-1,2-dihydrodiol. Anthracene + Oxygen + NADH + H+ <=> Anthracene-cis-1,2-dihydrodiol + NAD+ (R07704, EC 1.14.12.12). Catalysed by naphthalene 1,2-dioxygenase ferredoxin component: RK21_02167.
* Benzo[a]pyrene => Benzo[a]pyrene-cis-9,10-dihydrodiol. Benzo[a]pyrene + Oxygen + NADH + H+ <=> Benzo[a]pyrene-cis-9,10-dihydrodiol + NAD+ (R09159, EC 1.14.12.12). Catalysed by naphthalene 1,2-dioxygenase ferredoxin component: RK21_02167.
